Reactions with no subsystem in Niabella drilacis DSM 25811
Subsystem of EMBL GEMs Niabella drilacis DSM 25811, a genome-scale metabolic model of Niabella drilacis DSM 25811. It holds 20 reactions and 14 genes.

1. Alcohol dehydrogenase (propanol), EC 1.1.1.202
   NAD+ + 1-Propanol ⇌ H+ + NADH + Propanal  (cytosol)
   Genes: WP_090388667.1

2. Arsenate reductase (thioredoxin), EC 1.20.4.4
   Arsenate + Reduced thioredoxin → Arsenite + H2O + Oxidized thioredoxin  (cytosol)
   Genes: WP_090390318.1

3. CYSS2, EC 2.5.1.47
   O-Acetyl-L-serine + Thiosulfate → Acetate + S-Sulfo-L-cysteine  (cytosol)
   Genes: WP_090390978.1

4. Cysteine transaminase irreversible, EC 2.6.1.3
   L-Glutamate + Mercaptopyruvate → 2-Oxoglutarate + L-Cysteine  (cytosol)

5. Cysteine lyase (nadph)
   L-Cysteine + H+ + NADPH → L-Alanine + Hydrogen sulfide + NADP+  (cytosol)
   Genes: WP_090391862.1

6. Biomass reaction
   0.000215957 10-Formyltetrahydrofolate + 0.497466 L-Alanine + 0.000215957 S-Adenosyl-L-methionine + 0.286451 L-Arginine + 0.233442 L-Asparagine + 0.233442 L-Aspartate + 52.4155 ATP + 0.00504062 Calcium + 0.00504062 Chloride + 0.000557809 CoA + 9.68419e-05 Co2+ + 0.129292 CTP + 0.000686609 Cu2+ + 0.0886878 L-Cysteine + 0.0253397 DATP + 0.0261638 DCTP + 0.0261638 DGTP + 0.0253397 DTTP + 0.000215957 FAD + 0.00650293 Fe2+ + 0.00756142 Fe3+ + 0.254849 L-Glutamine + 0.254849 L-Glutamate + 0.59329 Glycine + 0.208303 GTP + 47.0666 H2O + 0.0917461 L-Histidine + 0.281354 L-Isoleucine + 0.189029 Potassium + 0.436303 L-Leucine + 0.332324 L-Lysine + 0.148832 L-Methionine + 0.00840103 Magnesium + 0.000215957 5,10-Methylenetetrahydrofolate + 0.000669178 Mn2+ + 9.68419e-05 Menaquinol 8 + 0.00177318 NAD+ + 0.000432883 NADP+ + 0.179414 L-Phenylalanine + 0.214074 L-Proline + 0.000215957 Pyridoxal 5'-phosphate + 0.000215957 Riboflavin + 0.208977 L-Serine + 0.004201 Sulfate + 0.000215957 5,6,7,8-Tetrahydrofolate + 0.000215957 Thiamine diphosphate + 0.245675 L-Threonine + 0.0550478 L-Tryptophan + 0.133541 L-Tyrosine + 0.0968419 Undecaprenyl-diphospho-N-acetylmuramoyl-(N-acetylglucosamine)-L-ala-D-glu-meso-2,6-diaminopimeloyl-D-ala-D-ala + 0.139553 UTP + 0.409798 L-Valine + 0.000330231 Zinc → 52.2462 ADP + 52.2462 H+ + 52.242 Phosphate + 0.749462 Diphosphate  (cytosol)

7. O succinylhomoserine lyase  L cysteine
   L-Cysteine + O-Succinyl-L-homoserine → H+ + Succinate + L Cystathionine  (cytosol)

8. Cystathionine g lyase
   H2O + L Cystathionine → 2-Oxobutanoate + L-Cysteine + Ammonium  (cytosol)
   Genes: WP_090388698.1

9. 3 hydroxyacyl CoA dehydratase  3 hydroxydodecanoyl CoA
   (S)-3-Hydroxydodecanoyl-CoA ⇌ H2O + Trans Dodec 2 enoyl CoA  (cytosol)

10. NAD(P)H-flavin oxidoreductase, EC 1.5.1.39
   Reduced FMN + NADP+ → FMN + H+ + NADPH  (cytosol)
   Genes: WP_090388883.1

11. Glutathione peroxidase
   Oxidized glutathione + 2 H2O ⇌ 2 Reduced glutathione + Hydrogen peroxide  (extracellular space)
   Genes: WP_090393619.1

12. 3 hydroxyacyl CoA dehydrogenase  acetoacetyl CoA
   Acetoacetyl-CoA + H+ + NADH ⇌ NAD+ + S 3 Hydroxybutyryl CoA  (cytosol)
   Genes: WP_090391556.1

13. 3 hydroxyacyl CoA dehydratase  3 hydroxybutanoyl CoA
   S 3 Hydroxybutyryl CoA ⇌ Crotonoyl-CoA + H2O  (cytosol)

14. Hydroxymethylglutaryl CoA synthase (ir), EC 2.3.3.10
   Acetoacetyl-CoA + Acetyl-CoA + H2O → CoA + H+ + Hydroxymethylglutaryl CoA  (cytosol)

15. IMP cyclohydrolase, EC 3.5.4.10
   5-Formamido-1-(5-phospho-D-ribosyl)imidazole-4-carboxamide → H2O + IMP  (cytosol)
   Genes: WP_090389441.1

16. Acetohydroxy acid isomeroreductase, EC 1.1.1.86
   (S)-2-Acetolactate + H+ + NADPH → (R)-2,3-Dihydroxy-3-methylbutanoate + NADP+  (cytosol)
   Genes: WP_090390647.1

17. Phosphoglycerate kinase
   3-Phospho-D-glyceroyl phosphate + ADP ⇌ 3-Phospho-D-glycerate + ATP  (cytosol)
   Genes: WP_090390809.1

18. Phosphoglycerate mutase, EC 5.4.2.12
   3-Phospho-D-glycerate ⇌ D-Glycerate 2-phosphate  (cytosol)
   Genes: WP_090392378.1

19. PPGKr, EC 3.1.3.9
   D-Glucose 6-phosphate + H2O → D-Glucose + Phosphate  (cytosol)
   Genes: WP_090392307.1

20. Xylose isomerase, EC 5.3.1.5
   D-Fructose → D-Glucose  (cytosol)
   Genes: WP_090388912.1

Genes: WP_090388667.1, WP_090390318.1, WP_090391862.1, WP_090390978.1, WP_090388698.1, WP_090388883.1, WP_090393619.1, WP_090391556.1, WP_090389441.1, WP_090390647.1, WP_090390809.1, WP_090392378.1, WP_090392307.1, WP_090388912.1